MapMan bin: Cell wall organisation > cell wall proteins > hydroxyproline-rich glycoprotein activities > arabinogalactan-protein activities > arabinogalactan protein glycosylation
Species: Lupinus albus
Database: MapMan bin assignment (PLAZA 5.0)
Identifier: 21.4.1.1.5
Parent bin: Cell wall organisation > cell wall proteins > hydroxyproline-rich glycoprotein activities > arabinogalactan-protein activities
Child terms with annotated genes: Cell wall organisation > cell wall proteins > hydroxyproline-rich glycoprotein activities > arabinogalactan-protein activities > arabinogalactan protein glycosylation > hydroxyproline O-galactosyltransferase (GALT) (8); Cell wall organisation > cell wall proteins > hydroxyproline-rich glycoprotein activities > arabinogalactan-protein activities > arabinogalactan protein glycosylation > hydroxyproline-O-galactosyltransferase (HPGT) (3)

Cell wall organisation > cell wall proteins > hydroxyproline-rich glycoprotein activities > arabinogalactan-protein activities > arabinogalactan protein glycosylation > hydroxyproline O-galactosyltransferase (GALT) (8):
Lalb_Chr05g0217481, Lalb_Chr07g0181841, Lalb_Chr07g0182411, Lalb_Chr07g0187471, Lalb_Chr08g0236051, Lalb_Chr09g0326731, Lalb_Chr11g0071551, Lalb_Chr13g0294061

Cell wall organisation > cell wall proteins > hydroxyproline-rich glycoprotein activities > arabinogalactan-protein activities > arabinogalactan protein glycosylation > hydroxyproline-O-galactosyltransferase (HPGT) (3):
- Lalb_Chr11g0066511
- Lalb_Chr14g0361851
- Lalb_Chr09g0320721
